External stimuli response > pathogen > effector-triggered immunity (ETI) network > RIN4-RPM1 immune signalling > RIN4-regulatory factor (GCN4)
Lonicera japonica, MapMan bin assignment (PLAZA 5.0)

Identifier: 26.9.2.2.4
Parent bin: External stimuli response > pathogen > effector-triggered immunity (ETI) network > RIN4-RPM1 immune signalling

Genes assigned to this bin (1):
- Lj5C63T16
